A KEGG organism pathway
Organism: Acinetobacter guillouiae (Prokaryotes > Bacteria > other Gammaproteobacteria > Acinetobacter)
Projected from a reference pathway through KEGG orthologs, so not all of it need apply to this organism.

[Reactions]
- 2-Fluorobenzoate => 2-Fluorocyclohexadiene-cis,cis-1,2-diol-1-carboxylate. 2-Fluorobenzoate + NADH + H+ + Oxygen <=> 2-Fluorocyclohexadiene-cis,cis-1,2-diol-1-carboxylate + NAD+ (R08100, EC 1.14.12.10). Catalysed by benzoate/toluate 1,2-dioxygenase subunit alpha: benA (AS4_23670); benzoate/toluate 1,2-dioxygenase subunit beta: benB (AS4_23680); benzoate/toluate 1,2-dioxygenase reductase component: benC (AS4_23690).
- 2-Fluorobenzoate => 6-Fluorocyclohexadiene-cis,cis-1,2-diol-1-carboxylate. 2-Fluorobenzoate + NADH + H+ + Oxygen <=> 6-Fluorocyclohexadiene-cis,cis-1,2-diol-1-carboxylate + NAD+ (R08101, EC 1.14.12.10). Catalysed by benzoate/toluate 1,2-dioxygenase subunit alpha: benA; benzoate/toluate 1,2-dioxygenase subunit beta: benB; benzoate/toluate 1,2-dioxygenase reductase component: benC.
- 3-Fluorocatechol => 2-Fluoro-cis,cis-muconate. 3-Fluorocatechol + Oxygen <=> 2-Fluoro-cis,cis-muconate (R08114, EC 1.13.11.1). Catalysed by catechol 1,2-dioxygenase: catA (AS4_15590), catA (AS4_16400), catA (AS4_23660).
- 5-Fluoromuconolactone => 2-Maleylacetate. 5-Fluoromuconolactone + H2O <=> 2-Maleylacetate + Hydrofluoric acid (R08120, EC 3.1.1.45). Catalysed by carboxymethylenebutenolidase: AS4_15210.
- 4-Fluorocatechol => 3-Fluoro-cis,cis-muconate. 4-Fluorocatechol + Oxygen <=> 3-Fluoro-cis,cis-muconate (R08115, EC 1.13.11.1). Catalysed by catechol 1,2-dioxygenase: catA.
- 3-Fluoro-cis,cis-muconate <=> 4-Fluoromuconolactone (R08116, EC 5.5.1.1). Catalysed by muconate cycloisomerase: catB (AS4_15550).
- 4-Fluoromuconolactone => 2-Maleylacetate. 4-Fluoromuconolactone + H2O <=> 2-Maleylacetate + Hydrofluoric acid (R08121, EC 3.1.1.45). Catalysed by carboxymethylenebutenolidase: AS4_15210.
- 3-Fluorobenzoate => 3-Fluorocyclohexadiene-cis,cis-1,2-diol-1-carboxylate. 3-Fluorobenzoate + NADH + Oxygen + H+ <=> 3-Fluorocyclohexadiene-cis,cis-1,2-diol-1-carboxylate + NAD+ (R08108, EC 1.14.12.10). Catalysed by benzoate/toluate 1,2-dioxygenase subunit alpha: benA; benzoate/toluate 1,2-dioxygenase subunit beta: benB; benzoate/toluate 1,2-dioxygenase reductase component: benC.
- 3-Fluorocyclohexadiene-cis,cis-1,2-diol-1-carboxylate => 3-Fluorocatechol. 3-Fluorocyclohexadiene-cis,cis-1,2-diol-1-carboxylate + NAD+ <=> 3-Fluorocatechol + NADH + CO2 + H+ (R08111, EC 1.3.1.25). Catalysed by dihydroxycyclohexadiene carboxylate dehydrogenase: benD (AS4_23700).
- 3-Fluorobenzoate => 5-Fluorocyclohexadiene-cis,cis-1,2-diol-1-carboxylate. 3-Fluorobenzoate + NADH + H+ + Oxygen <=> 5-Fluorocyclohexadiene-cis,cis-1,2-diol-1-carboxylate + NAD+ (R08109, EC 1.14.12.10). Catalysed by benzoate/toluate 1,2-dioxygenase subunit alpha: benA; benzoate/toluate 1,2-dioxygenase subunit beta: benB; benzoate/toluate 1,2-dioxygenase reductase component: benC.
- 5-Fluorocyclohexadiene-cis,cis-1,2-diol-1-carboxylate => 4-Fluorocatechol. 5-Fluorocyclohexadiene-cis,cis-1,2-diol-1-carboxylate + NAD+ <=> 4-Fluorocatechol + NADH + CO2 + H+ (R08112, EC 1.3.1.25). Catalysed by dihydroxycyclohexadiene carboxylate dehydrogenase: benD.
- 4-Fluorobenzoate => 4-Fluorocyclohexadiene-cis,cis-1,2-diol-1-carboxylate. 4-Fluorobenzoate + NADH + H+ + Oxygen <=> 4-Fluorocyclohexadiene-cis,cis-1,2-diol-1-carboxylate + NAD+ (R08110, EC 1.14.12.10). Catalysed by benzoate/toluate 1,2-dioxygenase subunit alpha: benA; benzoate/toluate 1,2-dioxygenase subunit beta: benB; benzoate/toluate 1,2-dioxygenase reductase component: benC.
- 4-Fluorocyclohexadiene-cis,cis-1,2-diol-1-carboxylate => 4-Fluorocatechol. 4-Fluorocyclohexadiene-cis,cis-1,2-diol-1-carboxylate + NAD+ <=> 4-Fluorocatechol + NADH + CO2 + H+ (R08113, EC 1.3.1.25). Catalysed by dihydroxycyclohexadiene carboxylate dehydrogenase: benD.

Name of this pathway: Fluorobenzoate degradation - Acinetobacter guillouiae
KEGG pathway agu00364
Class: Metabolism > Xenobiotics biodegradation and metabolism
